Organism: Mus musculus (translated from human by orthology)

Regulation collected from pathway and interaction resources:
- Map3k12 (Mitogen-activated protein kinase kinase kinase 12) acts on [this gene product] [HPRD, PhosphoPoint, SPIKE; PMID 16169070]
- Nfe2l2 (Nuclear factor erythroid 2-related factor 2) acts on [this gene product] [SPIKE; PMID 16217041]
- Signalling regulators without a cited paper, each activates [this gene product]: Eif1, Eif1a, Eif1ax, Eif2s2, Eif5, Eif5b, Eif6, Rps6kb1 [Wang]
- Binding partners, no direction known: Fth1 [HINT, HPRD, IntAct, SPIKE; PMID 25910212, 33961781, 11591653, 16169070, 16189514, 21516116, 25416956, 31515488]; [this gene product] [HINT, HPRD, IntAct, Lit-BM-17; PMID 16790936, 19923220, 20159981, 25502805, 25910212, 33135680, 11591653, 16169070, 16189514, 25416956, 31515488]; Gadd45a [HPRD, SPIKE; PMID 16169070]; Htt [IntAct, Lit-BM-17; PMID 23275563, 32814053]; Mphosph6 [HPRD, SPIKE; PMID 15231747, 16189514]; Nampt [Lit-BM-17, SPIKE; PMID 18486613]; Ptn [HPRD, SPIKE; PMID 16169070, 16713569]; Sdcbp [HINT, HuRI, IntAct; PMID 33961781, 25416956, 32296183]; Smad9 [HPRD, SPIKE; PMID 15231748, 16189514]; Taf10 [HPRD, SPIKE; PMID 16169070]

Target: Ftl1
Identifier: A0A1Y7VNT9